Type IVB secretion/DNA transfer system in Planktothrix agardhii No.976

Genome GCF_904830935.1 (Cyanobacteriota); 1 of 7 orthologous groups present.

- DotG, Type IVB secretion/DNA transfer system protein DotG/IcmE, contains pentapeptide repeats (COG1357): NMG88_RS01035 (WP_254035022.1, 378 aa), NMG88_RS01050 (WP_026793621.1, 217 aa), NMG88_RS02635 (WP_235765577.1, 255 aa), NMG88_RS03300 (WP_026786816.1, 227 aa), NMG88_RS03545 (WP_254035115.1, 170 aa), NMG88_RS04270 (WP_227350142.1, 275 aa), NMG88_RS04585 (WP_081846325.1, 182 aa), NMG88_RS07055 (WP_227366019.1, 302 aa), NMG88_RS07495 (WP_081846345.1, 175 aa), NMG88_RS07800 (WP_227350375.1, 172 aa), NMG88_RS08155 (WP_027248979.1, 275 aa), NMG88_RS08430 (WP_042153451.1, 387 aa), NMG88_RS08685 (WP_227351117.1, 184 aa), NMG88_RS09545 (WP_227351046.1, 717 aa), NMG88_RS09805 (WP_144390480.1, 756 aa), NMG88_RS10395 (WP_227350982.1, 391 aa), NMG88_RS10400 (WP_254035405.1, 263 aa), NMG88_RS10500 (WP_026794891.1, 173 aa), NMG88_RS11035 (WP_052369633.1, 389 aa), NMG88_RS11270 (WP_227381393.1, 371 aa), NMG88_RS11445 (WP_042155203.1, 351 aa), NMG88_RS11505 (WP_027249805.1, 188 aa), NMG88_RS11615 (WP_042155166.1, 331 aa), NMG88_RS11745 (WP_052369623.1, 162 aa), NMG88_RS13180 (WP_254035505.1, 218 aa), NMG88_RS14240 (WP_235751559.1, 915 aa), NMG88_RS14940 (WP_026787759.1, 265 aa), NMG88_RS15595 (WP_235765792.1, 259 aa), NMG88_RS16270 (WP_254035620.1, 257 aa), NMG88_RS18540 (WP_227351519.1, 150 aa), NMG88_RS18730 (WP_052369667.1, 180 aa), NMG88_RS19070 (WP_042156267.1, 558 aa), NMG88_RS19315 (WP_042156219.1, 428 aa), NMG88_RS20215 (WP_227351247.1, 577 aa), NMG88_RS20755 (WP_026787597.1, 204 aa)
Not found in this genome: DotC (COG6034), DotD (COG6035), DotE (COG6036), DotF (COG6037), DotH (COG6038), DotN (COG6039)
